Glutathione metabolism in unclassified Lachnospiraceae (metagenomic species pangenome msp_1077)
Subsystem of Gut microbiome atlas model msp_1077, a genome-scale metabolic model of unclassified Lachnospiraceae (metagenomic species pangenome msp_1077). It holds 4 reactions.
The model file names no subsystems; reactions are grouped by the subsystem or pathway that their identifiers have in BiGG, VMH, KEGG or MetaCyc, so a group may be only a fragment of its pathway.

- NADP + Isocitrate -> NADPH + CO2 + 2-Oxoglutarate in the cytosol. Isocitrate:NADP+ oxidoreductase (decarboxylating) (EC 1.1.1.42), no gene assigned.
- H2O + GSH <-> L-Glutamate + Cys-Gly in the cytosol. glutathione hydralase (periplasmic) (EC 2.3.2.2, 3.4.11.4), no gene assigned.
- H2O + Cys-Gly <-> Glycine + L-Cysteine in the cytosol. membrane alanyl aminopeptidase (EC 3.4.11.2, 3.4.11.1, 3.4.11.23, 3.4.13.3), no gene assigned.
- S-Adenosylmethioninamine + Cadaverine -> H+ + 5-Methylthioadenosine + Aminopropylcadaverine in the cytosol. S-adenosylmethioninamine:cadaverine 3-aminopropyltransferase (EC 2.5.1.16), no gene assigned.